Organism: Phytophthora fragariae. Proteins placed by automatic annotation (unreviewed entries).

Other members. Genes: PF005_g19611 (A0A6A3IKB3), PF005_g21081 (A0A6A3LA83), PF005_g19612 (A0A6A3Y2M9)

Pathway: L-arabinan degradation (glycan metabolism) in Phytophthora fragariae.
